# Pseudomonas sp. P105

Carbohydrate-active enzymes of this genome, by CAZy family (locus or protein name [GenBank protein]).
Taxonomy ID: 3049542
Lineage: cellular organisms; Bacteria; Pseudomonadati; Pseudomonadota; Gammaproteobacteria; Pseudomonadales; Pseudomonadaceae; Pseudomonas; unclassified Pseudomonas
Glycoside Hydrolases (GH) in 30 proteins; GlycosylTransferases (GT) in 44 proteins; Polysaccharide Lyases (PL) in 6 proteins; Carbohydrate Esterases (CE) in 3 proteins; Carbohydrate-Binding Modules (CBM) in 8 proteins

GH3 (2): QOM08_06745 (BglX) [WNZ79784.1]; QOM08_09230 (NagZ) [WNZ81227.1]
GH13 (3): QOM08_13155 [WNZ80989.1]; QOM08_18115 [WNZ76634.1]; QOM08_18110 (TreS) [WNZ76633.1]
GH15 (1): QOM08_19430 [WNZ76878.1]
GH19 (2): QOM08_05850 [WNZ79615.1]; QOM08_09580 [WNZ80316.1]
GH23 (3): QOM08_09165 [WNZ80235.1]; QOM08_08365 [WNZ80083.1]; QOM08_22790 (MltF) [WNZ77499.1]
GH23+CBM50+CBM50 (1): QOM08_14955 [WNZ76047.1]
GH32 (1): QOM08_13960 [WNZ81138.1]
GH37 (1): QOM08_15785 (TreA) [WNZ76199.1]
GH68 (1): QOM08_24780 [WNZ77863.1]
GH73 (1): QOM08_07655 (FlgJ) [WNZ79948.1]
GH77 (1): QOM08_13160 (MalQ) [WNZ80990.1]
GH102 (1): QOM08_26215 [WNZ78128.1]
GH103 (2): QOM08_24535 [WNZ77818.1]; QOM08_24575 (MltB) [WNZ77825.1]
GH186 (2): QOM08_05245 [WNZ79498.1]; QOM08_01840 [WNZ78859.1]
GHnc (4): QOM08_12470 [WNZ80866.1]; QOM08_28405 [WNZ81487.1]; QOM08_20055 (MltG) [WNZ76993.1]; QOM08_24570 [WNZ77824.1]
GT2 (10): QOM08_23000 (Alg8) [WNZ81322.1]; QOM08_02340 [WNZ78951.1]; QOM08_07160 [WNZ79859.1]; QOM08_07705 [WNZ79958.1]; QOM08_02135 [WNZ78914.1]; QOM08_01845 (MdoH) [WNZ78860.1]; QOM08_00705 (PgaC) [WNZ78642.1]; QOM08_22650 [WNZ77474.1]; QOM08_18830 [WNZ76773.1]; QOM08_18835 [WNZ76774.1]
GT2+GT2+GTnc (1): QOM08_07670 [WNZ79951.1]
GT4 (10): QOM08_08250 [WNZ80062.1]; QOM08_28090 [WNZ78485.1]; QOM08_02310 [WNZ78945.1]; QOM08_28045 [WNZ78476.1]; QOM08_28080 [WNZ78483.1]; QOM08_28085 [WNZ78484.1]; QOM08_28050 [WNZ78477.1]; QOM08_18820 [WNZ76771.1]; QOM08_22340 [WNZ77414.1]; QOM08_23620 [WNZ77651.1]
GT5 (1): QOM08_13170 (GlgA) [WNZ80992.1]
GT9 (2): QOM08_02305 (WaaC) [WNZ78944.1]; QOM08_02300 (WaaF) [WNZ78943.1]
GT19 (1): QOM08_05565 (LpxB) [WNZ79561.1]
GT28 (1): QOM08_23155 (MurG) [WNZ77566.1]
GT30 (1): QOM08_02405 (WaaA) [WNZ78964.1]
GT35 (1): QOM08_01720 [WNZ78837.1]
GT44 (1): QOM08_02990 [WNZ79076.1]
GT51 (3): QOM08_26515 (MtgA) [WNZ78185.1]; QOM08_01985 [WNZ81177.1]; QOM08_04135 (MrcB) [WNZ79289.1]
GT104 (1): QOM08_08455 (EarP) [WNZ80100.1]
GT119 (2): QOM08_24580 (RodA) [WNZ81344.1]; QOM08_23160 (FtsW) [WNZ81327.1]
GT121 (3): QOM08_02360 [WNZ78955.1]; QOM08_02500 [WNZ78983.1]; QOM08_18825 [WNZ76772.1]
GTnc (5): QOM08_08235 [WNZ80059.1]; QOM08_14045 [WNZ81155.1]; QOM08_07725 (PseG) [WNZ79962.1]; QOM08_02355 [WNZ78954.1]; QOM08_11960 [WNZ80769.1]
PL5 (1): QOM08_23030 [WNZ81324.1]
PL7 (4): QOM08_26120 [WNZ78110.1]; QOM08_26125 [WNZ78111.1]; QOM08_26130 [WNZ78112.1]; QOM08_10410 [WNZ80475.1]
PL12 (1): QOM08_08245 [WNZ80061.1]
CE4 (1): QOM08_20760 (PuuE) [WNZ77122.1]
CE4+GH153 (1): QOM08_00700 (PgaB) [WNZ78641.1]
CE11 (1): QOM08_23125 (LpxC) [WNZ77560.1]
CBM48+GH13 (3): QOM08_13145 (GlgX) [WNZ80987.1]; QOM08_13165 (TreZ) [WNZ80991.1]; QOM08_18105 (GlgB) [WNZ76632.1]
CBM50 (4): QOM08_05650 [WNZ79577.1]; QOM08_02560 [WNZ78994.1]; QOM08_01320 (LysM) [WNZ78760.1]; QOM08_00350 [WNZ78577.1]